# Viral life cycle - HIV-1 - Janthinobacterium tructae
KEGG pathway jas03250
Organism: Janthinobacterium tructae (Prokaryotes > Bacteria > Betaproteobacteria > Janthinobacterium)
Derived from the reference map by orthology, which does not show that the pathway is active here.
Class: Genetic Information Processing > Information processing in viruses

[Genes]
FJQ89_00160: peptidyl-prolyl cis-trans isomerase [K03767; EC 5.2.1.8]
